A KEGG organism pathway
Organism: Pleurodeles waltl (Iberian ribbed newt) (Eukaryotes > Animals > Amphibians > Caudata)
The steps and any description are KEGG's general ones. This genome's genes are matched to them by orthology.

Reaction sequence 1
Step 1: D-Fructose 6-phosphate => D-Glucosamine 6-phosphate. L-Glutamine + D-Fructose 6-phosphate <=> L-Glutamate + D-Glucosamine 6-phosphate (R00768, EC 2.6.1.16). Catalysed by glutamine---fructose-6-phosphate transaminase (isomerizing): GFPT2 (138245573), 138265964.
Step 2: D-Glucosamine 6-phosphate => N-Acetyl-D-glucosamine 6-phosphate. Acetyl-CoA + D-Glucosamine 6-phosphate <=> CoA + N-Acetyl-D-glucosamine 6-phosphate (R02058, EC 2.3.1.4). Catalysed by glucosamine-phosphate N-acetyltransferase: GNPNAT1 (138273141).
Step 3: N-Acetyl-D-glucosamine 6-phosphate <=> N-Acetyl-alpha-D-glucosamine 1-phosphate (R08193, EC 5.4.2.3). Catalysed by phosphoacetylglucosamine mutase: PGM3 (138296468).
Step 4: N-Acetyl-alpha-D-glucosamine 1-phosphate => UDP-N-acetyl-alpha-D-glucosamine. UTP + N-Acetyl-alpha-D-glucosamine 1-phosphate <=> Diphosphate + UDP-N-acetyl-alpha-D-glucosamine (R00416, EC 2.7.7.23). Catalysed by UDP-N-acetylglucosamine/UDP-N-acetylgalactosamine diphosphorylase: UAP1 (138292481), UAP1L1 (138301215).

Reaction sequence 2
Step 1: alpha-D-Glucose => alpha-D-Glucose 6-phosphate. ATP + alpha-D-Glucose <=> ADP + alpha-D-Glucose 6-phosphate (R01786, EC 2.7.1.1). Catalysed by hexokinase: HK2 (138265913), HK1 (138300765), HK3 (138304458).
Step 2: alpha-D-Glucose 6-phosphate <=> D-Glucose 1-phosphate. D-Glucose 1-phosphate <=> alpha-D-Glucose 6-phosphate (R00959, EC 5.4.2.2). Catalysed by phosphoglucomutase: PGM1 (138293347); phosphoglucomutase / phosphopentomutase: PGM2 (138247749).
Step 3: D-Glucose 1-phosphate <=> UDP-glucose. UTP + D-Glucose 1-phosphate <=> Diphosphate + UDP-glucose (R00289, EC 2.7.7.9). Catalysed by UTP--glucose-1-phosphate uridylyltransferase: 138259915, UGP2 (138295743).

Reaction sequence 3
Step 1: D-Mannose => D-Mannose 6-phosphate. ATP + D-Mannose <=> ADP + D-Mannose 6-phosphate (R01326, EC 2.7.1.1). Catalysed by hexokinase: HK2, HK1, HK3.
Step 2: D-Mannose 6-phosphate <=> D-Mannose 1-phosphate (R01818, EC 5.4.2.8). Catalysed by phosphomannomutase: PMM2 (138261523), PMM1 (138292572).
Step 3: D-Mannose 1-phosphate <=> GDP-mannose. GTP + D-Mannose 1-phosphate <=> Diphosphate + GDP-mannose (R00885, EC 2.7.7.13). Catalysed by mannose-1-phosphate guanylyltransferase: GMPPB (138259262), GMPPA (138286680).

Reaction sequence 4
Step 1: alpha-D-Galactose => alpha-D-Galactose 1-phosphate. ATP + alpha-D-Galactose <=> ADP + alpha-D-Galactose 1-phosphate (R01092, EC 2.7.1.6). Catalysed by galactokinase: GALK1 (138246020).
Step 2: alpha-D-Galactose 1-phosphate <=> UDP-alpha-D-galactose. UDP-glucose + alpha-D-Galactose 1-phosphate <=> D-Glucose 1-phosphate + UDP-alpha-D-galactose (R00955, EC 2.7.7.12). Catalysed by UDPglucose--hexose-1-phosphate uridylyltransferase: GALT (138266083).

Reaction sequence 5 (genes listed for only part of it)
Step 1: UDP-glucose => UDP-glucuronate. UDP-glucose + H2O + 2 NAD+ <=> UDP-glucuronate + 2 NADH + 2 H+ (R00286, EC 1.1.1.22). Catalysed by UDPglucose 6-dehydrogenase: 138245650, UGDH (138247379).
Step 2: UDP-glucuronate => UDP-D-xylose. UDP-glucuronate <=> UDP-D-xylose + CO2 (R01384, EC 4.1.1.35). Catalysed by UDP-glucuronate decarboxylase: UXS1 (138250073).
Step 3: UDP-D-xylose <=> UDP-L-arabinose. Reaction R01473. No gene is listed for this step.

Further reactions
N-Acetyl-alpha-D-galactosamine 1-phosphate <=> UDP-N-acetyl-D-galactosamine. UTP + N-Acetyl-alpha-D-galactosamine 1-phosphate <=> Diphosphate + UDP-N-acetyl-D-galactosamine (R10183, EC 2.7.7.83). Catalysed by UDP-N-acetylglucosamine/UDP-N-acetylgalactosamine diphosphorylase: UAP1, UAP1L1.
N-Acetyl-D-glucosamine => N-Acetyl-D-glucosamine 6-phosphate. ATP + N-Acetyl-D-glucosamine <=> ADP + N-Acetyl-D-glucosamine 6-phosphate (R01201, EC 2.7.1.59). Catalysed by N-acetylglucosamine kinase: NAGK (138250473).
D-Fructose 6-phosphate <=> D-Mannose 6-phosphate. D-Mannose 6-phosphate <=> D-Fructose 6-phosphate (R00772, EC 5.3.1.8). Catalysed by mannose-6-phosphate isomerase: MPI (138283919).
UDP-glucose <=> UDP-alpha-D-galactose (R00291, EC 5.1.3.2). Catalysed by UDP-glucose 4-epimerase: GALE (138284556).
L-Fucose 1-phosphate <=> GDP-L-fucose. GTP + L-Fucose 1-phosphate <=> Diphosphate + GDP-L-fucose (R01951, EC 2.7.7.30). Catalysed by fucose-1-phosphate guanylyltransferase: FPGT (138293292).
D-Glucuronate => D-Glucuronate 1-phosphate. ATP + D-Glucuronate <=> ADP + D-Glucuronate 1-phosphate (R01476, EC 2.7.1.43). Catalysed by glucuronokinase: 138285009.
UDP-N-acetyl-alpha-D-glucosamine => Chitin. UDP-N-acetyl-alpha-D-glucosamine + Chitin <=> UDP + Chitin (R02335, EC 2.4.1.16). Catalysed by chitin synthase: 138295883.
Chitin => N-Acetyl-D-glucosamine. Chitin + H2O <=> N-Acetyl-D-glucosamine + Chitin (R01206, EC 3.2.1.14). Catalysed by chitinase: 138299828, 138299830, 138301608, 138301961.
N-Acetyl-D-glucosamine <=> N-Acetyl-D-mannosamine (R01207, EC 5.1.3.8). Catalysed by N-acylglucosamine 2-epimerase: RENBP (138260926).
N-Acetyl-D-mannosamine => N-Acetyl-D-mannosamine 6-phosphate. ATP + N-Acetyl-D-mannosamine <=> ADP + N-Acetyl-D-mannosamine 6-phosphate (R02705, EC 2.7.1.60). Catalysed by bifunctional UDP-N-acetylglucosamine 2-epimerase / N-acetylmannosamine kinase: GNE (138299406).
N-Acetyl-D-glucosamine 6-phosphate => D-Glucosamine 6-phosphate. N-Acetyl-D-glucosamine 6-phosphate + H2O <=> D-Glucosamine 6-phosphate + Acetate (R02059, EC 3.5.1.25). Catalysed by N-acetylglucosamine-6-phosphate deacetylase: AMDHD2 (138261512).
D-Glucosamine => D-Glucosamine 6-phosphate. ATP + D-Glucosamine <=> ADP + D-Glucosamine 6-phosphate (R01961, EC 2.7.1.1). Catalysed by hexokinase: HK2, HK1, HK3.
Chitin => Chitobiose. Chitin + H2O <=> Chitobiose + Chitin (R02334, EC 3.2.1.14). Catalysed by chitinase: 138299828, 138299830, 138301608, 138301961.
Chitobiose => N-Acetyl-D-glucosamine. Chitobiose + H2O <=> 2 N-Acetyl-D-glucosamine (R00022, EC 3.2.1.52). Catalysed by hexosaminidase: HEXA (138283967), HEXB (138284753).
alpha-D-Glucose 6-phosphate <=> beta-D-Fructose 6-phosphate (R02740, EC 5.3.1.9). Catalysed by glucose-6-phosphate isomerase: GPI (138267756).
alpha-D-Glucose 6-phosphate <=> D-Fructose 6-phosphate (R13199, EC 5.3.1.9). Catalysed by glucose-6-phosphate isomerase: GPI.
D-Fructose => D-Fructose 6-phosphate. ATP + D-Fructose <=> ADP + D-Fructose 6-phosphate (R00760, EC 2.7.1.1). Catalysed by hexokinase: HK2, HK1, HK3.
N-Acetyl-D-galactosamine => N-Acetyl-alpha-D-galactosamine 1-phosphate. N-Acetyl-D-galactosamine + ATP <=> N-Acetyl-alpha-D-galactosamine 1-phosphate + ADP (R08967, EC 2.7.1.157). Catalysed by N-acetylgalactosamine kinase: GALK2 (138284087).

Name of this pathway: Amino sugar and nucleotide sugar metabolism - Pleurodeles waltl (Iberian ribbed newt)
KEGG pathway pwl00520
Class: Metabolism > Glycan biosynthesis and metabolism

Modules complete in this genome
UDP-Glc biosynthesis, Glc => UDP-Glc (M00549)
UDP-Gal biosynthesis, Gal => UDP-Gal (M00554)
UDP-GlcNAc biosynthesis, eukaryotes, Fru-6P => UDP-GlcNAc (M00892)
UDP-GlcNAc biosynthesis, GlcNAc => UDP-GlcNAc (M01003)
GDP-Man biosynthesis, Man => GDP-Man (M01015)
GDP-Man biosynthesis, Fru-6P => GDP-Man (M01000)
